MapMan bin: Cell cycle organisation > organelle division > mitochondrion and peroxisome division > dynamin-like protein (DRP3)
Species: Triticum turgidum
Database: MapMan bin assignment (PLAZA 5.0)
Identifier: 13.6.2.1
Parent bin: Cell cycle organisation > organelle division > mitochondrion and peroxisome division

Genes assigned to this bin (4):
TRITD3Bv1G236520 TRITD2Av1G167480 TRITD2Bv1G139540 TRITD3Av1G244960
